EMBL GEMs Mycoplasma testudinis ATCC 43263: Alanine and Aspartate Metabolism
Organism: Mycoplasma testudinis ATCC 43263
3 reactions and 2 genes.
The model file names no subsystems; reactions are grouped by the subsystem or pathway that their identifiers have in BiGG, VMH, KEGG or MetaCyc, so a group may be only a fragment of its pathway.

- L-Alanine <=> D-Alanine in the cytosol. Alanine racemase (EC 5.1.1.1), no gene assigned.
- L-Alanine + Oxaloacetate <=> L-Aspartate + Pyruvate in the cytosol. E L-alanine-alpha-keto acid aminotransferase (EC 2.6.1.12), encoded by WP_027120026.1.
- L-Aspartate + ATP + Ammonium => AMP + L-Asparagine + H+ + Diphosphate in the cytosol. Asparagine synthetase (EC 6.3.1.1), encoded by WP_027120030.1.